Histidine metabolism - Phaseolus vulgaris (common bean)
KEGG pathway pvu00340
Organism: Phaseolus vulgaris (common bean) (Eukaryotes > Plants > Eudicots > Pea family)
Projected from a reference pathway through KEGG orthologs, so not all of it need apply to this organism.
Class: Metabolism > Amino acid metabolism

Histidine biosynthesis, PRPP => histidine (module M00026, complete in this genome)
1. 5-Phospho-alpha-D-ribose 1-diphosphate <=> 1-(5-Phospho-D-ribosyl)-ATP. 1-(5-Phospho-D-ribosyl)-ATP + Diphosphate <=> ATP + 5-Phospho-alpha-D-ribose 1-diphosphate (R01071, EC 2.4.2.17). Catalysed by ATP phosphoribosyltransferase: 137832896.
2. 1-(5-Phospho-D-ribosyl)-ATP => Phosphoribosyl-AMP. 1-(5-Phospho-D-ribosyl)-ATP + H2O <=> Phosphoribosyl-AMP + Diphosphate (R04035, EC 3.6.1.31). Catalysed by phosphoribosyl-AMP cyclohydrolase / phosphoribosyl-ATP pyrophosphohydrolase: AT-IE (137813592).
3. Phosphoribosyl-AMP => 5-(5-Phospho-D-ribosylaminoformimino)-1-(5-phosphoribosyl)-imidazole-4-carboxamide. Phosphoribosyl-AMP + H2O <=> 5-(5-Phospho-D-ribosylaminoformimino)-1-(5-phosphoribosyl)-imidazole-4-carboxamide (R04037, EC 3.5.4.19). Catalysed by phosphoribosyl-AMP cyclohydrolase / phosphoribosyl-ATP pyrophosphohydrolase: AT-IE.
4. 5-(5-Phospho-D-ribosylaminoformimino)-1-(5-phosphoribosyl)-imidazole-4-carboxamide <=> N-(5'-Phospho-D-1'-ribulosylformimino)-5-amino-1-(5''-phospho-D-ribosyl)-4-imidazolecarboxamide (R04640, EC 5.3.1.16). Catalysed by phosphoribosylformimino-5-aminoimidazole carboxamide ribotide isomerase: 137822543.
5. N-(5'-Phospho-D-1'-ribulosylformimino)-5-amino-1-(5''-phospho-D-ribosyl)-4-imidazolecarboxamide => D-erythro-1-(Imidazol-4-yl)glycerol 3-phosphate. N-(5'-Phospho-D-1'-ribulosylformimino)-5-amino-1-(5''-phospho-D-ribosyl)-4-imidazolecarboxamide + L-Glutamine <=> D-erythro-1-(Imidazol-4-yl)glycerol 3-phosphate + 1-(5'-Phosphoribosyl)-5-amino-4-imidazolecarboxamide + L-Glutamate (R04558, EC 4.3.2.10). Catalysed by imidazole glycerol-phosphate synthase: AT-HF (137831251).
6. D-erythro-1-(Imidazol-4-yl)glycerol 3-phosphate => 3-(Imidazol-4-yl)-2-oxopropyl phosphate. D-erythro-1-(Imidazol-4-yl)glycerol 3-phosphate <=> 3-(Imidazol-4-yl)-2-oxopropyl phosphate + H2O (R03457, EC 4.2.1.19). Catalysed by imidazoleglycerol-phosphate dehydratase: 137827517, 137828351.
7. 3-(Imidazol-4-yl)-2-oxopropyl phosphate <=> L-Histidinol phosphate. L-Histidinol phosphate + 2-Oxoglutarate <=> 3-(Imidazol-4-yl)-2-oxopropyl phosphate + L-Glutamate (R03243, EC 2.6.1.9). Catalysed by histidinol-phosphate aminotransferase: 137837423.
8. L-Histidinol phosphate => L-Histidinol. L-Histidinol phosphate + H2O <=> L-Histidinol + Orthophosphate (R03013, EC 3.1.3.15). Catalysed by inositol-phosphate phosphatase / L-galactose 1-phosphate phosphatase / histidinol-phosphatase: IMPL2 (137821086).
9. L-Histidinol => L-Histidinal. L-Histidinol + NAD+ <=> L-Histidinal + NADH + H+ (R03012, EC 1.1.1.23). Catalysed by histidinol dehydrogenase: 137811754, 137832013.
10. L-Histidinal => L-Histidine. L-Histidinal + H2O + NAD+ <=> L-Histidine + NADH + H+ (R01163, EC 1.1.1.23). Catalysed by histidinol dehydrogenase: 137811754, 137832013.

Further reactions
- L-Glutamate + L-Cysteine => gamma-L-Glutamyl-L-cysteine. ATP + L-Glutamate + L-Cysteine <=> ADP + Orthophosphate + gamma-L-Glutamyl-L-cysteine (R00894, EC 6.3.2.2). Catalysed by glutamate---cysteine ligase: 137811421, 137812630.
- Imidazole-4-acetaldehyde => Imidazole-4-acetate. Imidazole-4-acetaldehyde + NAD+ + H2O <=> Imidazole-4-acetate + NADH + H+ (R04065, EC 1.2.1.3). Catalysed by aldehyde dehydrogenase (NAD+): ALDH2B7 (137806472), ALDH22A1 (137807007), 137807854, ALDH3F1 (137808432), 137810632, 137812507, 137813526, 137817061, 137820566, 137821443, 137836791; aldehyde dehydrogenase family 7 member A1: ALDH7B4 (137821057).
- Carnosine => beta-Alanyl-N(pi)-methyl-L-histidine. S-Adenosyl-L-methionine + Carnosine <=> S-Adenosyl-L-homocysteine + beta-Alanyl-N(pi)-methyl-L-histidine (R02144, EC 2.1.1.22). Catalysed by carnosine N-methyltransferase: 137830914.

Compounds on the reference map, across all species
L-Glutamate; 2-Oxoglutarate; L-Aspartate; 5-Phospho-alpha-D-ribose 1-diphosphate; L-Histidine; Carnosine; Histamine; N-Formimino-L-glutamate; Urocanate; L-Histidinol; N-Formyl-L-aspartate; N-Formyl-L-glutamate; L-Histidinol phosphate; N(pi)-Methyl-L-histidine; beta-Alanyl-N(pi)-methyl-L-histidine; 3-(Imidazol-4-yl)-2-oxopropyl phosphate; L-Histidinal; 1-(5-Phospho-D-ribosyl)-ATP; Phosphoribosyl-AMP; Imidazole-4-acetate; Imidazol-5-yl-pyruvate; N-Formimino-L-aspartate; 4-Imidazolone-5-propanoate; 1-(5-Phosphoribosyl)imidazole-4-acetate; D-erythro-1-(Imidazol-4-yl)glycerol 3-phosphate; 1-(5'-Phosphoribosyl)-5-amino-4-imidazolecarboxamide; 5-(5-Phospho-D-ribosylaminoformimino)-1-(5-phosphoribosyl)-imidazole-4-carboxamide; N-(5'-Phospho-D-1'-ribulosylformimino)-5-amino-1-(5''-phospho-D-ribosyl)-4-imidazolecarboxamide; N-Methylhistamine; Imidazole-4-acetaldehyde; (1-Ribosylimidazole)-4-acetate; 4-Imidazolone-5-acetate; 4-(beta-Acetylaminoethyl)imidazole; Hydantoin-5-propionate; Imidazole lactate; Ergothioneine; Thiourocanic acid; 4-Oxoglutaramate; Hercynine; Methylimidazole acetaldehyde; Methylimidazoleacetic acid; N-Carbamyl-L-glutamate; Isoglutamine; Formylisoglutamine; Dihydrourocanate; S-(Hercyn-2-yl)-L-cysteine S-oxide; gamma-L-Glutamyl-S-(hercyn-2-yl)-L-cysteine S-oxide

Modules complete in this genome
- Histidine biosynthesis, PRPP => histidine (M00026)

Related pathways
- Pentose phosphate pathway; Purine metabolism; Alanine, aspartate and glutamate metabolism
